Organism: Mixta intestinalis. Proteins placed by automatic annotation (unreviewed entries).

Member: aldose 1-epimerase (EC 5.1.3.3). Genes: galM_1 (C7M51_00598, A0A6P1PX74)
  alpha-D-glucose = beta-D-glucose [RHEA:10264]

Pathway: hexose metabolism (carbohydrate metabolism) in Mixta intestinalis.
